Malonyl-CoA biosynthesis in Megalodesulfovibrio gigas DSM 1382 = ATCC 19364

Class: Lipid metabolism. Proteins placed by automatic annotation (unreviewed entries).

Sub-pathway: malonyl-CoA from acetyl-CoA
Step 1 of 1: acetyl-CoA carboxytransferase (EC 2.1.3.15). Genes: DGI_3443 (T2GFQ8)
  N(6)-carboxybiotinyl-L-lysyl-[protein] + acetyl-CoA = N(6)-biotinyl-L-lysyl-[protein] + malonyl-CoA [RHEA:54728]
